Enzyme classification > EC_3 hydrolases > EC_3.2 glycosylase
Cenchrus purpureus, MapMan bin assignment (PLAZA 5.0)

Identifier: 50.3.2
Parent bin: Enzyme classification > EC_3 hydrolases

Genes assigned to this bin (385):
GWHGAORA000056 GWHGAORA000065 GWHGAORA000135 GWHGAORA000407 GWHGAORA000466 GWHGAORA001432 GWHGAORA001773 GWHGAORA001870 GWHGAORA002519 GWHGAORA002618 GWHGAORA002711 GWHGAORA002713 GWHGAORA002716 GWHGAORA002752 GWHGAORA002792 GWHGAORA002794 GWHGAORA002852 GWHGAORA003071 GWHGAORA003078 GWHGAORA003140 GWHGAORA003162 GWHGAORA003421 GWHGAORA003607 GWHGAORA003692 GWHGAORA003731
GWHGAORA003732 GWHGAORA003748 GWHGAORA003750 GWHGAORA004045 GWHGAORA004464 GWHGAORA005890 GWHGAORA005922 GWHGAORA006025 GWHGAORA006057 GWHGAORA006672 GWHGAORA006674 GWHGAORA006697 GWHGAORA006745 GWHGAORA006753 GWHGAORA006754 GWHGAORA006757 GWHGAORA006758 GWHGAORA006904 GWHGAORA006905 GWHGAORA007432 GWHGAORA007514 GWHGAORA007595 GWHGAORA007596 GWHGAORA007597 GWHGAORA007663
GWHGAORA007706 GWHGAORA008019 GWHGAORA008625 GWHGAORA008626 GWHGAORA008639 GWHGAORA008897 GWHGAORA009084 GWHGAORA009113 GWHGAORA009793 GWHGAORA010180 GWHGAORA010190 GWHGAORA011611 GWHGAORA011629 GWHGAORA011664 GWHGAORA012071 GWHGAORA012265 GWHGAORA012273 GWHGAORA012427 GWHGAORA012691 GWHGAORA013816 GWHGAORA013842 GWHGAORA013875 GWHGAORA013929 GWHGAORA014598 GWHGAORA014600
GWHGAORA015194 GWHGAORA015199 GWHGAORA015200 GWHGAORA015201 GWHGAORA015268 GWHGAORA015484 GWHGAORA015741 GWHGAORA015767 GWHGAORA015829 GWHGAORA015868 GWHGAORA015895 GWHGAORA016084 GWHGAORA016406 GWHGAORA016449 GWHGAORA016464 GWHGAORA016881 GWHGAORA016922 GWHGAORA017506 GWHGAORA017706 GWHGAORA017757 GWHGAORA018445 GWHGAORA018446 GWHGAORA019047 GWHGAORA019066 GWHGAORA019116
GWHGAORA019129 GWHGAORA019322 GWHGAORA019463 GWHGAORA019633 GWHGAORA019736 GWHGAORA019903 GWHGAORA019959 GWHGAORA020171 GWHGAORA020371 GWHGAORA020390 GWHGAORA020425 GWHGAORA020550 GWHGAORA020747 GWHGAORA020868 GWHGAORA020869 GWHGAORA021837 GWHGAORA022082 GWHGAORA022248 GWHGAORA022250 GWHGAORA022295 GWHGAORA022296 GWHGAORA022298 GWHGAORA022301 GWHGAORA022318 GWHGAORA022594
GWHGAORA022620 GWHGAORA022621 GWHGAORA022622 GWHGAORA022623 GWHGAORA022624 GWHGAORA023071 GWHGAORA023082 GWHGAORA023092 GWHGAORA023093 GWHGAORA023100 GWHGAORA023562 GWHGAORA023889 GWHGAORA023900 GWHGAORA025433 GWHGAORA025517 GWHGAORA026054 GWHGAORA026707 GWHGAORA026709 GWHGAORA026751 GWHGAORA026841 GWHGAORA026931 GWHGAORA027219 GWHGAORA027547 GWHGAORA027696 GWHGAORA028659
GWHGAORA028661 GWHGAORA028714 GWHGAORA029074 GWHGAORA029521 GWHGAORA029523 GWHGAORA029524 GWHGAORA029554 GWHGAORA029569 GWHGAORA029572 GWHGAORA029573 GWHGAORA029647 GWHGAORA029993 GWHGAORA030229 GWHGAORA030242 GWHGAORA030243 GWHGAORA030244 GWHGAORA030245 GWHGAORA030247 GWHGAORA030573 GWHGAORA030584 GWHGAORA030614 GWHGAORA030639 GWHGAORA030655 GWHGAORA030734 GWHGAORA030839
GWHGAORA030906 GWHGAORA030940 GWHGAORA031206 GWHGAORA031270 GWHGAORA031432 GWHGAORA031652 GWHGAORA032300 GWHGAORA032362 GWHGAORA032404 GWHGAORA032682 GWHGAORA032758 GWHGAORA032788 GWHGAORA032898 GWHGAORA033133 GWHGAORA033209 GWHGAORA033793 GWHGAORA034391 GWHGAORA034645 GWHGAORA034648 GWHGAORA034649 GWHGAORA034652 GWHGAORA034660 GWHGAORA034667 GWHGAORA034669 GWHGAORA034682
GWHGAORA034770 GWHGAORA034816 GWHGAORA035099 GWHGAORA035395 GWHGAORA035404 GWHGAORA035474 GWHGAORA035478 GWHGAORA035503 GWHGAORA036279 GWHGAORA036737 GWHGAORA037029 GWHGAORA037228 GWHGAORA037385 GWHGAORA037395 GWHGAORA037417 GWHGAORA037678 GWHGAORA037680 GWHGAORA037734 GWHGAORA037736 GWHGAORA037737 GWHGAORA037820 GWHGAORA038088 GWHGAORA038414 GWHGAORA038569 GWHGAORA038650
GWHGAORA038688 GWHGAORA038689 GWHGAORA038709 GWHGAORA038710 GWHGAORA038955 GWHGAORA039007 GWHGAORA040586 GWHGAORA040995 GWHGAORA041152 GWHGAORA041153 GWHGAORA041810 GWHGAORA041818 GWHGAORA041836 GWHGAORA042108 GWHGAORA042153 GWHGAORA042226 GWHGAORA042411 GWHGAORA042434 GWHGAORA043214 GWHGAORA043239 GWHGAORA043586 GWHGAORA043969 GWHGAORA043996 GWHGAORA044745 GWHGAORA045167
GWHGAORA045228 GWHGAORA045229 GWHGAORA045466 GWHGAORA045529 GWHGAORA045744 GWHGAORA045770 GWHGAORA045818 GWHGAORA046152 GWHGAORA046153 GWHGAORA046202 GWHGAORA046204 GWHGAORA046205 GWHGAORA046207 GWHGAORA046208 GWHGAORA046209 GWHGAORA046217 GWHGAORA046370 GWHGAORA046783 GWHGAORA047154 GWHGAORA047186 GWHGAORA047200 GWHGAORA047391 GWHGAORA047613 GWHGAORA047733 GWHGAORA048023
GWHGAORA048025 GWHGAORA048026 GWHGAORA048094 GWHGAORA048095 GWHGAORA048166 GWHGAORA048167 GWHGAORA048223 GWHGAORA048224 GWHGAORA048225 GWHGAORA048226 GWHGAORA048366 GWHGAORA048777 GWHGAORA048778 GWHGAORA048935 GWHGAORA049028 GWHGAORA049033 GWHGAORA049034 GWHGAORA049041 GWHGAORA049042 GWHGAORA049077 GWHGAORA049320 GWHGAORA049773 GWHGAORA049811 GWHGAORA049881 GWHGAORA049964
GWHGAORA050265 GWHGAORA050318 GWHGAORA050634 GWHGAORA050916 GWHGAORA051129 GWHGAORA051130 GWHGAORA051158 GWHGAORA051305 GWHGAORA051308 GWHGAORA051479 GWHGAORA051538 GWHGAORA051570 GWHGAORA052166 GWHGAORA053173 GWHGAORA053186 GWHGAORA053789 GWHGAORA053950 GWHGAORA054232 GWHGAORA055041 GWHGAORA055042 GWHGAORA055075 GWHGAORA055176 GWHGAORA055191 GWHGAORA055292 GWHGAORA055337
GWHGAORA055645 GWHGAORA055974 GWHGAORA056122 GWHGAORA056164 GWHGAORA056167 GWHGAORA056171 GWHGAORA056190 GWHGAORA056250 GWHGAORA056560 GWHGAORA056770 GWHGAORA056863 GWHGAORA056944 GWHGAORA056977 GWHGAORA056978 GWHGAORA056981 GWHGAORA057348 GWHGAORA057392 GWHGAORA057774 GWHGAORA057865 GWHGAORA057870 GWHGAORA058173 GWHGAORA058178 GWHGAORA058182 GWHGAORA058293 GWHGAORA058723
GWHGAORA058757 GWHGAORA058872 GWHGAORA059084 GWHGAORA059313 GWHGAORA059320 GWHGAORA059926 GWHGAORA060887 GWHGAORA060892 GWHGAORA060953 GWHGAORA061020 GWHGAORA061027 GWHGAORA061582 GWHGAORA061594 GWHGAORA062013 GWHGAORA062014 GWHGAORA062015 GWHGAORA062287 GWHGAORA062305 GWHGAORA062650 GWHGAORA063494 GWHGAORA063510 GWHGAORA063511 GWHGAORA063650 GWHGAORA063679 GWHGAORA064548
GWHGAORA064549 GWHGAORA064561 GWHGAORA065012 GWHGAORA065042 GWHGAORA065131 GWHGAORA065134 GWHGAORA065219 GWHGAORA065235 GWHGAORA065470 GWHGAORA065480
